Sulfur relay system - Candidatus Thiothrix anitrata
KEGG pathway tani04122
Organism: Candidatus Thiothrix anitrata (Prokaryotes > Bacteria > other Gammaproteobacteria > Thiothrix)
Derived from the reference map by orthology, which does not show that the pathway is active here.
Class: Genetic Information Processing > Folding, sorting and degradation

Ubiquitin and ubiquitin-like proteins (Ubls) are signalling messengers that control many cellular functions, such as cell proliferation, apoptosis, and DNA repair. It is suggested that Ub-protein modification evolved from prokaryotic sulfurtransfer systems. Molybdenum cofactor (Moco) and thiamin are sulfur-containing cofactors whose biosynthesis includes a key sulfur transfer step that uses unique sulfur carrier proteins, MoaD and ThiS. Ubiquitin, MoaD, and ThiS are all structurally related proteins whose C-termini are activated through adenylation by homologous E1-like enzymes. s2T biosynthesis may share similar chemistry with Moco and thiamin synthesis. In Saccharomyces cerevisiae, Urm1 and Uba4 function as part of a ubl protein conjugation system, though they have sequence homology to bacterial sulfur-transfer enzymes and the ability to function in sulfur transfer.

## Interactions and regulation (reference wiring, genes placed by orthology)
- J8380_17665 [iscS]/J8380_17715 [iscS] activates J8380_04950 [TST].
- J8380_17665 [iscS]/J8380_17715 [iscS] activates J8380_05800 [tusA].
- J8380_05800 [tusA] activates tusD.
- tusD activates tusC and J8380_13760 [tusE].
- J8380_13760 [tusE] activates mnmA/J8380_03330 [mnmA] by binding.
- J8380_00025 [moaD] binds moeB.
- J8380_00025 [moaD] activates J8380_00020 [MOCS2B].
- J8380_17665 [iscS]/J8380_17715 [iscS] activates moeB.
- tusB activates tusC.

## Genes
- J8380_17665: IscS subfamily cysteine desulfurase [K04487; EC 2.8.1.7]
- J8380_17715: IscS subfamily cysteine desulfurase [K04487; EC 2.8.1.7]
- J8380_04950: sulfurtransferase [K01011; EC 2.8.1.1, 2.8.1.2]
- J8380_05800: sulfurtransferase TusA family protein [K04085; EC 2.8.1.-]
- tusB (J8380_00595): sulfurtransferase complex subunit TusB [K07237]
- tusC (J8380_00600): sulfurtransferase complex subunit TusC [K07236]
- tusD (J8380_00605): sulfurtransferase complex subunit TusD [K07235; EC 2.8.1.-]
- J8380_13760: TusE/DsrC/DsvC family sulfur relay protein [K11179; EC 2.8.1.-]
- mnmA (J8380_13150): tRNA 2-thiouridine(34) synthase MnmA [K00566; EC 2.8.1.13]
- J8380_03330: tRNA (5-methylaminomethyl-2-thiouridylate)-methyltransferase [K00566; EC 2.8.1.13]
- J8380_00020: molybdenum cofactor biosynthesis protein MoaE [K03635; EC 2.8.1.12]
- moaA (J8380_11585): GTP 3',8-cyclase MoaA [K03639; EC 4.1.99.22]
- J8380_00025: MoaD/ThiS family protein [K03636]
- moeB (J8380_16850): molybdopterin-synthase adenylyltransferase MoeB [K21029; EC 2.7.7.80]
- moaC (J8380_07680): cyclic pyranopterin monophosphate synthase MoaC [K03637; EC 4.6.1.17]
- mog (J8380_13915): molybdopterin adenylyltransferase [K03831; EC 2.7.7.75]
- thiS (J8380_02110): sulfur carrier protein ThiS [K03154]

## Compounds on the reference map, across all species
S-Adenosyl-L-methionine; L-Alanine; GTP; L-Cysteine; Thiamine; tRNA uridine; O-Acetyl-L-serine; Molybdopterin; tRNA containing 2-thiouridine; Molybdoenzyme molybdenum cofactor; Precursor Z

## Related pathways
- Cysteine and methionine metabolism; Thiamine metabolism; Folate biosynthesis
